Organism: Trifolium pratense
Source: MapMan bin assignment (PLAZA 5.0)

Genes assigned to this bin (2):
- TPR.G10095
- TPR.G5630

MapMan bin: Lipid metabolism > lipid degradation > fatty acid degradation > core beta-oxidation > 3-ketoacyl-CoA thiolase (KAT)
Identifier: 5.7.3.2.3
Parent bin: Lipid metabolism > lipid degradation > fatty acid degradation > core beta-oxidation
